Organism: Mus musculus (translated from human by orthology)
Evidence: text mining, prediction, high-throughput screens or automatic expansion of pathway diagrams; not curated as such by hand

Text-mined or predicted regulation:
- Transcription factors without a cited paper, each regulates transcription of [this gene product]: Cebpa, Ctcf, Esr1, Ets1, Fos [PAZAR, DoRothEA confidence D]

Target: Cimip4
Identifier: Q9D9J2
Protein name: Ciliary microtubule inner protein 4